Organism: Brassica napus
Source: MapMan bin assignment (PLAZA 5.0)

Receptor protein (12):
A01p31920, A01p40830, A05p00400, A07p33300, A08p37000, A10p02710, BNapus_Darmor_BZH_scaffold_78p00880, C01p40800, C04p00310, C05p02500, C06p39630, C08p01020

Receptor regulatory factor (4):
A01p23690 A09p55380 C01p29470 C08p38300

Receptor regulatory factor (5):
A01p07700, A04p18280, C01p08570, C04p53510, C07p57950

Modulator (23):
C03p27580, C04p70880, A05p04200, A04p31410, A03p23160, A07p24890, C08p34890, A03p24670, C04p02550, C04p68840, A04p07760, C03p29410, A04p31420, A03p23170, A05p02130, C06p26460, A08p24360, C02p55000, A09p52250, C03p76850, A04p33190, C04p04960, C03p27590

Transducer EIN2 kinase (4):
C09p73190 A10p32370 C03p01690 A03p01350

Transducer (2):
A10p32660, C09p73500

EIN2-stabilizing factor (5):
A06p15530, A07p29040, A07p29060, C05p17770, C06p32820

Transducer (26):
A01p34040, A02p00320, A02p18870, A03p04420, A03p26790, A03p41910, A05p28010, A06p31920, A07p29690, A07p39590, A08p02810, A10p18960, BNapus_Darmor_BZH_scaffold_38p01140, C01p43440, C02p04250, C02p10640, C02p31400, C03p04910, C03p32120, C03p51280, C03p61030, C03p90050, C05p43310, C06p33870, C06p47880,
C09p54940

EIN3-substrate-adaptor of SCF ubiquitin protein ligase complex (6):
C04p55360, A09p06210, A04p19710, A06p36090, C09p06860, C07p42490

MapMan bin: Phytohormone action > ethylene > perception and signal transduction
Identifier: 11.5.2
Parent bin: Phytohormone action > ethylene
Child terms with annotated genes: Phytohormone action > ethylene > perception and signal transduction > receptor protein (ETR/ERS) (12); Phytohormone action > ethylene > perception and signal transduction > receptor regulatory factor (RTE/RTH) (4); Phytohormone action > ethylene > perception and signal transduction > receptor regulatory factor (TRP1) (5); Phytohormone action > ethylene > perception and signal transduction > signal modulator (ARGOS) (23); Phytohormone action > ethylene > perception and signal transduction > signal transducer EIN2 kinase (CTR1) (4); Phytohormone action > ethylene > perception and signal transduction > signal transducer (EIN2) (2); Phytohormone action > ethylene > perception and signal transduction > EIN2-stabilizing factor (MHZ3) (5); Phytohormone action > ethylene > perception and signal transduction > signal transducer (EIN3/EIL) (26); Phytohormone action > ethylene > perception and signal transduction > EIN3-substrate-adaptor of SCF ubiquitin protein ligase complex (EBF) (6)
